Pathway: Ribosome - Christiangramia salexigens
KEGG pathway grl03010
Organism: Christiangramia salexigens (Prokaryotes > Bacteria > Bacteroidota > Christiangramia)
Projected from a reference pathway through KEGG orthologs, so not all of it need apply to this organism.
Class: Genetic Information Processing > Translation

Genes
LPB144_00375: 16S ribosomal RNA [K01977]
LPB144_02565: 16S ribosomal RNA [K01977]
LPB144_12085: 16S ribosomal RNA [K01977]
LPB144_00390: 23S ribosomal RNA [K01980]
LPB144_02580: 23S ribosomal RNA [K01980]
LPB144_12100: 23S ribosomal RNA [K01980]
rrf (LPB144_00395): 5S ribosomal RNA [K01985]
rrf (LPB144_02585): 5S ribosomal RNA [K01985]
rrf (LPB144_12105): 5S ribosomal RNA [K01985]
LPB144_02780: 30S ribosomal protein S1 [K02945]
LPB144_08550: 30S ribosomal protein S2 [K02967]
LPB144_12485: 30S ribosomal protein S3 [K02982]
LPB144_12575: 30S ribosomal protein S4 [K02986]
LPB144_12540: 30S ribosomal protein S5 [K02988]
LPB144_04370: 30S ribosomal protein S6 [K02990]
LPB144_12440: 30S ribosomal protein S7 [K02992]
LPB144_12525: 30S ribosomal protein S8 [K02994]
LPB144_08545: 30S ribosomal protein S9 [K02996]
LPB144_12450: 30S ribosomal protein S10 [K02946]
LPB144_12570: 30S ribosomal protein S11 [K02948]
LPB144_12435: 30S ribosomal protein S12 [K02950]
LPB144_12565: 30S ribosomal protein S13 [K02952]
LPB144_12520: 30S ribosomal protein S14 [K02954]
LPB144_07325: 30S ribosomal protein S15 [K02956]
LPB144_11555: 30S ribosomal protein S16 [K02959]
LPB144_12500: 30S ribosomal protein S17 [K02961]
LPB144_04365: 30S ribosomal protein S18 [K02963]
LPB144_12475: 30S ribosomal protein S19 [K02965]
LPB144_12930: 30S ribosomal protein S20 [K02968]
LPB144_06410: 30S ribosomal protein S21 [K02970]
LPB144_13190: ribosomal small subunit protein bTHX [K19033]
LPB144_06345: 50S ribosomal protein L1 [K02863]
LPB144_12470: 50S ribosomal protein L2 [K02886]
LPB144_12455: 50S ribosomal protein L3 [K02906]
LPB144_12460: 50S ribosomal protein L4 [K02926]
LPB144_12515: 50S ribosomal protein L5 [K02931]
LPB144_12530: 50S ribosomal protein L6 [K02933]
LPB144_04360: 50S ribosomal protein L9 [K02939]
LPB144_06340: 50S ribosomal protein L10 [K02864]
LPB144_06350: 50S ribosomal protein L11 [K02867]
LPB144_06335: 50S ribosomal protein L7/L12 [K02935]
LPB144_08540: 50S ribosomal protein L13 [K02871]
LPB144_12505: 50S ribosomal protein L14 [K02874]
LPB144_12550: 50S ribosomal protein L15 [K02876]
LPB144_12490: 50S ribosomal protein L16 [K02878]
LPB144_12585: 50S ribosomal protein L17 [K02879]
LPB144_12535: 50S ribosomal protein L18 [K02881]
LPB144_00430: 50S ribosomal protein L19 [K02884]
LPB144_00355: 50S ribosomal protein L20 [K02887]
LPB144_09180: 50S ribosomal protein L21 [K02888]
LPB144_12480: 50S ribosomal protein L22 [K02890]
LPB144_12465: 50S ribosomal protein L23 [K02892]
LPB144_12510: 50S ribosomal protein L24 [K02895]
LPB144_09560: 50S ribosomal protein L25/general stress protein Ctc [K02897]
LPB144_09175: 50S ribosomal protein L27 [K02899]
LPB144_05805: 50S ribosomal protein L28 [K02902]
LPB144_12495: 50S ribosomal protein L29 [K02904]
LPB144_12545: 50S ribosomal protein L30 [K02907]
LPB144_04565: 50S ribosomal protein L31 [K02909]
LPB144_10270: 50S ribosomal protein L32 [K02911]
LPB144_05800: 50S ribosomal protein L33 [K02913]
LPB144_04520: 50S ribosomal protein L34 [K02914]
LPB144_00360: 50S ribosomal protein L35 [K02916]
